Conjugation of benzoate with glycine

Organism: Bos taurus
Source: Reactome R-BTA-177135; GO: xenobiotic metabolic process (GO:0006805)

Inferred computationally, by protein orthology, from the curated human pathway; names of forms and residue numbers follow that pathway's proteins.

Part of: Conjugation of carboxylic acids

Steps in order:

1. Benzoate and Coenzyme A react to form benzoyl-CoA thioester
ATP + BENZA + CoA => PPi + BEZ-CoA + AMP
Compartment: mitochondrial matrix
Enzyme or catalyst: xenobiotic/medium-chain fatty acid:CoA ligases, CoA-ligase activity
Where:
  BENZA = benzoic acid
  CoA = coenzyme A(4-)
  BEZ-CoA = benzoyl-CoA(4-)
  xenobiotic/medium-chain fatty acid:CoA ligases = any of ACSM2B, ACSM1
PMID: 12616642, 11470804, 10434065
Followed by: step 2

2. Benzoyl-CoA forms an amide bond with glycine
BEZ-CoA + Gly => HIPA + CoA
Compartment: mitochondrial matrix
Enzyme or catalyst: GLYAT-like proteins, glycine N-benzoyltransferase activity (EC 2.3.1.71)
Where:
  Gly = glycine zwitterion
  HIPA = N-benzoylglycinate
  GLYAT-like proteins = any of GLYAT, GLYATL2, GLYATL3
PMID: 7802672, 931988

Genes (5): ACSM1, ACSM2B, GLYAT, GLYATL2, GLYATL3